Vancomycin resistance - Lysinibacillus agricola
KEGG pathway lagr01502
Organism: Lysinibacillus agricola (Prokaryotes > Bacteria > Bacilli > Lysinibacillus)
Projected from a reference pathway through KEGG orthologs, so not all of it need apply to this organism.
Class: Human Diseases > Drug resistance: antimicrobial

## Interactions and regulation (reference wiring, genes placed by orthology)
* Key: -> activation, -| inhibition, => induced expression, =| repressed expression, --- binding, -+- dissociation, ..> indirect effect, -/- lost interaction, ... state change.
* Vancomycin is linked to FJQ98_12680 [vanSC] (relation type not given)
* FJQ98_12680 [vanSC] -> vanR (phosphorylation)
* vanR => FJQ98_10070 [vanX]; FJQ98_23825 [vanY]

## Genes
* FJQ98_12680: HAMP domain-containing histidine kinase [K18350; EC 2.7.13.3]
* vanR (FJQ98_12675): VanR-ABDEGLN family response regulator transcription factor [K18349]
* FJQ98_10070: M15 family metallopeptidase [K08641; EC 3.4.13.22]
* FJQ98_23790: D-alanine--D-alanine ligase [K01921; EC 6.3.2.4]
* FJQ98_24925: D-alanine--D-alanine ligase [K01921; EC 6.3.2.4]
* FJQ98_23740: alanine racemase [K01775; EC 5.1.1.1]
* FJQ98_10190: YheC/YheD family protein [K01929; EC 6.3.2.10]
* FJQ98_10200: UDP-N-acetylmuramoyl-tripeptide--D-alanyl-D-alanine ligase [K01929; EC 6.3.2.10]
* FJQ98_10205: UDP-N-acetylmuramoyl-tripeptide--D-alanyl-D-alanine ligase [K01929; EC 6.3.2.10]
* FJQ98_23785: UDP-N-acetylmuramoyl-tripeptide--D-alanyl-D-alanine ligase [K01929; EC 6.3.2.10]
* FJQ98_05535: phospho-N-acetylmuramoyl-pentapeptide-transferase [K01000; EC 2.7.8.13]
* FJQ98_12750: undecaprenyldiphospho-muramoylpentapeptide beta-N-acetylglucosaminyltransferase [K02563; EC 2.4.1.227]
* FJQ98_23825: M15 family metallopeptidase [K07260; EC 3.4.17.14]
